A KEGG organism pathway
Organism: Bos taurus (cow) (Eukaryotes > Animals > Mammals > Artiodactyla)
Derived from the reference map by orthology, which does not show that the pathway is active here.

[Reactions]
Riboflavin => FMN. ATP + Riboflavin <=> ADP + FMN (R00549, EC 2.7.1.26). Catalysed by riboflavin kinase: RFK (514697).
FMN => FAD. ATP + FMN <=> Diphosphate + FAD (R00161, EC 2.7.7.2). Catalysed by FAD synthetase: FLAD1 (506682).
FMN => Riboflavin. FMN + H2O <=> Riboflavin + Orthophosphate (R00548, EC 3.1.3.2). Catalysed by tartrate-resistant acid phosphatase type 5: ACP5 (517002); low molecular weight phosphotyrosine protein phosphatase: 101903026, ACP1 (280977); lysosomal acid phosphatase: ACP2 (535407).
Riboflavin => Reduced riboflavin. Reduced riboflavin + NADP+ <=> Riboflavin + NADPH + H+ (R05707, EC 1.5.1.30). Catalysed by biliverdin reductase / flavin reductase: BLVRB (281650).
FAD => FMN. FAD + H2O <=> AMP + FMN (R00160, EC 3.6.1.9). Catalysed by ectonucleotide pyrophosphatase/phosphodiesterase family member 1/3: ENPP3 (529405), ENPP1 (615535).
FAD => FADH2. FAD + NADPH + H+ <=> FADH2 + NADP+ (R09520, EC 1.5.1.30). Catalysed by biliverdin reductase / flavin reductase: BLVRB.

[Compounds on the reference map, across all species]
FAD; GTP; FMN; D-Ribulose 5-phosphate; Dimethylallyl diphosphate; Riboflavin; Ribitol; Reduced riboflavin; 5-Amino-6-(5'-phosphoribosylamino)uracil; 2,5-Diamino-6-(5-phospho-D-ribosylamino)pyrimidin-4(3H)-one; FADH2; Prenol; Lumichrome; Reduced FMN; Dimethylbenzimidazole; 6,7-Dimethyl-8-(D-ribityl)lumazine; 5-Amino-6-(5'-phospho-D-ribitylamino)uracil; 5-Amino-6-(1-D-ribitylamino)uracil; 7-Hydroxy-6-methyl-8-ribityllumazine; L-3,4-Dihydroxybutan-2-one 4-phosphate; 2-Amino-5-formylamino-6-(5-phospho-D-ribosylamino)pyrimidin-4(3H)-one; 2,5-Diamino-6-(5-phospho-D-ribitylamino)pyrimidin-4(3H)-one; Dimethylallyl phosphate; Prenylated FMNH2

The pathway described above: Riboflavin metabolism - Bos taurus (cow)
KEGG pathway bta00740
Class: Metabolism > Metabolism of cofactors and vitamins

[Related pathways]
Pentose phosphate pathway; Pentose and glucuronate interconversions; Purine metabolism; Porphyrin metabolism; Terpenoid backbone biosynthesis

[References]
Vitreschak AG et al. Regulation of riboflavin biosynthesis and transport genes in bacteria by transcriptional and translational attenuation. Nucleic Acids Res 30:3141-51 (2002) doi:10.1093/nar/30.14.3141
Fischer M et al. Biosynthesis of riboflavin: 6,7-dimethyl-8-ribityllumazine synthase of Schizosaccharomyces pombe. Eur J Biochem 269:519-26 (2002) doi:10.1046/j.0014-2956.2001.02674.x
Haase I et al. Temperature-dependent presteady state kinetics of lumazine synthase from the hyperthermophilic eubacterium Aquifex aeolicus. J Biol Chem 278:37909-15 (2003) doi:10.1074/jbc.M303090200
Fischer M et al. Structures and reaction mechanisms of riboflavin synthases of eubacterial and archaeal origin. Biochem Soc Trans 33:780-4 (2005) doi:10.1042/BST0330780
